EMBL GEMs Skermanella aerolata KACC 11604 5416T 32: Polyprenyl Metabolism
Organism: Skermanella aerolata KACC 11604 5416T 32
3 reactions and 2 genes.
The model file names no subsystems; reactions are grouped by the subsystem or pathway that their identifiers have in BiGG, VMH, KEGG or MetaCyc, so a group may be only a fragment of its pathway.

reaction | equation | compartment | EC | gene rule | PMID
Decaprenyl synthase | Farnesyl diphosphate + 7 Isopentenyl diphosphate -> 7 Diphosphate + All trans Decaprenyl diphosphate | cytosol | 2.5.1.91 | WP_044426175.1 | -
Undecaprenyl-diphosphate synthase | Isopentenyl diphosphate + All trans Decaprenyl diphosphate -> Diphosphate + Undecaprenyl diphosphate | cytosol | - | WP_044426175.1 | -
2C-methyl-D-erythritol 2,4 cyclodiphosphate dehydratase | 2-C-methyl-D-erythritol 2,4-cyclodiphosphate + H+ -> 1-hydroxy-2-methyl-2-(E)-butenyl 4-diphosphate + H2O | cytosol | - | WP_044428603.1 | -